One subsystem of 1389713.6 (emmamglass/ProbioticsAndWomensHealth), a genome-scale metabolic model of Mycobacterium paragordonae: 5 reactions and 4 genes.
The model file names no subsystems; reactions are grouped by the subsystem or pathway that their identifiers have in BiGG, VMH, KEGG or MetaCyc, so a group may be only a fragment of its pathway.
The model names genes by KEGG entries, such as msa:Mycsm_04325. These are probably homologs, not this organism's own genes.

1. anhydrochlortetracycline,NADPH:oxygen oxidoreductase (6-hydroxylating), EC 1.14.13.38
   Anhydro-7-chlorotetracycline + O2 + NADPH + H+ → 5a,11a-Dehydro-7-chlorotetracycline + H2O + NADP  (cytosol)
   Genes: ag:AAZ78342

2. anhydrotetracycline,NADPH:oxygen oxidoreductase (6-hydroxylating), EC 1.14.13.38
   Anhydrotetracycline + NADPH + O2 + H+ → 12-Dehydrotetracycline + H2O + NADP  (cytosol)
   Genes: ag:AAZ78342

3. S-adenosyl-L-methionine:pretetramid C-methyltransferase, EC 2.1.1.-, 2.1.1.M31
   1,3,10,11,12-pentahydroxytetracene-2-carboxamide + S-Adenosyl-L-methionine → 6-Methylpretetramide + S-Adenosyl-homocysteine + H+  (cytosol)
   Genes: msa:Mycsm_04325

4. 6-methylpretetramide,NADPH:oxygen oxidoreductase (4-hydroxylating), EC 1.14.-.-, 1.14.13.232
   NADPH + O2 + H+ + 6-Methylpretetramide → 4-Hydroxy-6-methylpretetramide + H2O + NADP  (cytosol)
   Genes: ag:AAZ78329

5. 4-Keto-Anhydrotetracycline:Fadh2 Oxidoreductase (7-Halogenating), EC 1.14.14.-
   2 4-Dedimethylamine-4-oxo-anhydro-7-Cl-tetracycline + 2 H2O ⇌ 2 4-Dedimethylamino-4-oxo-anhydrotetracycline + H2O2 + 2 Cl-  (cytosol)
   Genes: samy:DB32_006707

Genes: ag:AAZ78342, msa:Mycsm_04325, samy:DB32_006707, ag:AAZ78329

Subsystem: Tetracycline biosynthesis